Oxidative phosphorylation in Actinomadura spongiicola

Class: Energy metabolism. Proteins placed by automatic annotation (unreviewed entries).

Member: cytochrome-c oxidase (EC 7.1.1.9). Genes: ctaD (D0T12_08900, A0A372GII7), ctaD (D0T12_10415, A0A372GJB2)
  4 Fe(II)-[cytochrome c] + O2 + 8 H(+)(in) = 4 Fe(III)-[cytochrome c] + 2 H2O + 4 H(+)(out) [RHEA:11436]
